# Galactose metabolism - Tessaracoccus lapidicaptus
KEGG pathway tla00052
Organism: Tessaracoccus lapidicaptus (Prokaryotes > Bacteria > Actinomycetota > Tessaracoccus)
The steps and any description are KEGG's general ones. This genome's genes are matched to them by orthology.
Class: Metabolism > Carbohydrate metabolism

[UDP-Galf biosynthesis, UDP-Glc => UDP-Galf (module M01004, complete in this genome)]
Step 1: UDP-glucose <=> UDP-alpha-D-galactose (R00291, EC 5.1.3.2). Catalysed by UDP-glucose 4-epimerase: galE (TLA_TLA_01474).
Step 2: UDP-alpha-D-galactose <=> UDP-alpha-D-galactofuranose (R00505, EC 5.4.99.9). Catalysed by UDP-galactopyranose mutase: glf (TLA_TLA_01094).

[Galactose degradation, Leloir pathway, galactose => alpha-D-glucose-1P (module M00632, partly present)]
Step 1: D-Galactose <=> alpha-D-Galactose (R10619, EC 5.1.3.3). Catalysed by aldose 1-epimerase: TLA_TLA_00386.
Step 2: alpha-D-Galactose => alpha-D-Galactose 1-phosphate. ATP + alpha-D-Galactose <=> ADP + alpha-D-Galactose 1-phosphate (R01092, EC 2.7.1.6). Catalysed by galactokinase: galK_1 (TLA_TLA_00296), galK_2 (TLA_TLA_02358).
Step 3: alpha-D-Galactose 1-phosphate + UDP-glucose <=> UDP-alpha-D-galactose + D-Glucose 1-phosphate. Reaction R00955. No gene is listed for this step.
Step 4: UDP-alpha-D-galactose <=> UDP-glucose. Reaction R00291 (galE), as in step 1 of module M01004.

[Further reactions]
* D-Tagatose 6-phosphate <=> D-Tagatose 1,6-bisphosphate. D-Tagatose 6-phosphate + ATP <=> D-Tagatose 1,6-bisphosphate + ADP (R03236, EC 2.7.1.11). Catalysed by 6-phosphofructokinase 1: pfkA (TLA_TLA_02976); ATP-dependent phosphofructokinase / diphosphate-dependent phosphofructokinase: pfkA2 (TLA_TLA_02072).
* D-Tagatose 6-phosphate <=> D-Tagatose 1,6-bisphosphate. CTP + D-Tagatose 6-phosphate <=> CDP + D-Tagatose 1,6-bisphosphate (R03237, EC 2.7.1.11). Catalysed by 6-phosphofructokinase 1: pfkA.
* D-Tagatose 6-phosphate <=> D-Tagatose 1,6-bisphosphate. UTP + D-Tagatose 6-phosphate <=> UDP + D-Tagatose 1,6-bisphosphate (R03238, EC 2.7.1.11). Catalysed by 6-phosphofructokinase 1: pfkA.
* D-Tagatose 6-phosphate <=> D-Tagatose 1,6-bisphosphate. ITP + D-Tagatose 6-phosphate <=> IDP + D-Tagatose 1,6-bisphosphate (R03239, EC 2.7.1.11). Catalysed by 6-phosphofructokinase 1: pfkA.
* D-Galactose <=> D-Tagatose (R13545, EC 5.3.1.4). Catalysed by L-arabinose isomerase: araA_1 (TLA_TLA_00725), araA_2 (TLA_TLA_01184).
* Lactose => alpha-D-Glucose + D-Galactose. Lactose + H2O <=> alpha-D-Glucose + D-Galactose (R01678, EC 3.2.1.23). Catalysed by beta-galactosidase: lacZ (TLA_TLA_01378), cbgA (TLA_TLA_01516); evolved beta-galactosidase subunit alpha: ebgA (TLA_TLA_01851); evolved beta-galactosidase subunit beta: ebgC (TLA_TLA_01852).
* alpha-D-Glucose <=> alpha-D-Glucose 6-phosphate. ATP + alpha-D-Glucose <=> ADP + alpha-D-Glucose 6-phosphate (R01786, EC 2.7.1.2). Catalysed by glucokinase: nagK (TLA_TLA_02012), nanK (TLA_TLA_02788).
* Galactan => D-Galactose. Galactan + H2O <=> D-Galactose + Galactan (R01105, EC 3.2.1.23). Catalysed by beta-galactosidase: lacZ, cbgA; beta-galactosidase: TLA_TLA_00094, TLA_TLA_02018.
* alpha-D-Galactosyl-(1->3)-1D-myo-inositol <=> D-Galactose + myo-Inositol. alpha-D-Galactosyl-(1->3)-1D-myo-inositol + H2O <=> myo-Inositol + D-Galactose (R01194, EC 3.2.1.22). Catalysed by alpha-galactosidase: agaSK (TLA_TLA_00983), rafA_1 (TLA_TLA_01996), rafA_2 (TLA_TLA_02852).
* Raffinose => Sucrose. Raffinose + H2O <=> D-Galactose + Sucrose (R01103, EC 3.2.1.22). Catalysed by alpha-galactosidase: agaSK, rafA_1, rafA_2.
* Sucrose => D-Glucose + D-Fructose. Sucrose + H2O <=> D-Fructose + D-Glucose (R00801, EC 3.2.1.10, 3.2.1.20, 3.2.1.26). Catalysed by oligo-1,6-glucosidase: malL_1 (TLA_TLA_00623), malL_3 (TLA_TLA_02691); alpha-glucosidase: malZ (TLA_TLA_01648), malL_2 (TLA_TLA_02305); beta-fructofuranosidase: bfrA_1 (TLA_TLA_00709), bfrA_2 (TLA_TLA_02921), bfrA_3 (TLA_TLA_02922).
* Raffinose => Melibiose. Raffinose + H2O <=> Melibiose + D-Fructose (R02410, EC 3.2.1.26). Catalysed by beta-fructofuranosidase: bfrA_1, bfrA_2, bfrA_3.
* Melibiose => D-Galactose + D-Glucose. Melibiose + H2O <=> D-Galactose + D-Glucose (R01101, EC 3.2.1.22). Catalysed by alpha-galactosidase: agaSK, rafA_1, rafA_2.
* Stachyose => D-Galactose + Raffinose. Stachyose + H2O <=> Raffinose + D-Galactose (R03634, EC 3.2.1.22). Catalysed by alpha-galactosidase: agaSK, rafA_1, rafA_2.
* Stachyose => D-Gal alpha 1->6D-Gal alpha 1->6D-Glucose. Stachyose + H2O <=> D-Gal alpha 1->6D-Gal alpha 1->6D-Glucose + D-Fructose (R03635, EC 3.2.1.26). Catalysed by beta-fructofuranosidase: bfrA_1, bfrA_2, bfrA_3.
* D-Gal alpha 1->6D-Gal alpha 1->6D-Glucose => Melibiose + D-Galactose. D-Gal alpha 1->6D-Gal alpha 1->6D-Glucose + H2O <=> D-Galactose + Melibiose (R05549, EC 3.2.1.22). Catalysed by alpha-galactosidase: agaSK, rafA_1, rafA_2.
* D-Glucose 1-phosphate <=> UDP-glucose. UTP + D-Glucose 1-phosphate <=> Diphosphate + UDP-glucose (R00289, EC 2.7.7.9). Catalysed by UTP--glucose-1-phosphate uridylyltransferase: TLA_TLA_01022.
* D-Glucose 1-phosphate <=> alpha-D-Glucose 6-phosphate (R00959, EC 5.4.2.2). Catalysed by phosphoglucomutase: pgm_1 (TLA_TLA_00259).
* 3-beta-D-Galactosyl-sn-glycerol <=> Glycerol + D-Galactose. 3-beta-D-Galactosyl-sn-glycerol + H2O <=> D-Galactose + Glycerol (R01104, EC 3.2.1.22). Catalysed by alpha-galactosidase: agaSK, rafA_1, rafA_2.
* Epimelibiose <=> D-Mannose + D-Galactose. Epimelibiose + H2O <=> D-Mannose + D-Galactose (R01329, EC 3.2.1.22). Catalysed by alpha-galactosidase: agaSK, rafA_1, rafA_2.
* Melibiitol <=> D-Sorbitol + D-Galactose. Melibiitol + H2O <=> D-Sorbitol + D-Galactose (R02926, EC 3.2.1.22). Catalysed by alpha-galactosidase: agaSK, rafA_1, rafA_2.

[Modules complete in this genome]
* UDP-Galf biosynthesis, UDP-Glc => UDP-Galf (M01004)
